A KEGG organism pathway
Organism: Talaromyces rugulosus (Eukaryotes > Fungi > Ascomycetes > Eurotiomycetes)
The steps and any description are KEGG's general ones. This genome's genes are matched to them by orthology.

Reaction sequence 1
Step 1: sn-Glycerol 3-phosphate => 1-Acyl-sn-glycerol 3-phosphate. sn-Glycerol 3-phosphate + Acyl-CoA <=> 1-Acyl-sn-glycerol 3-phosphate + CoA (R00851, EC 2.3.1.15). Catalysed by glycerol-3-phosphate O-acyltransferase / dihydroxyacetone phosphate acyltransferase: TRUGW13939_02839.
Step 2: 1-Acyl-sn-glycerol 3-phosphate => Phosphatidate. Phosphatidate + CoA <=> 1-Acyl-sn-glycerol 3-phosphate + Acyl-CoA (R02241, EC 2.3.1.51). Catalysed by lysophosphatidate acyltransferase: TRUGW13939_06242; lysophospholipid acyltransferase: TRUGW13939_07224; TAG lipase / steryl ester hydrolase / phospholipase A2 / LPA acyltransferase: TRUGW13939_00792; 1-acylglycerol-3-phosphate O-acyltransferase: TRUGW13939_11830.
Step 3: Phosphatidate => 1,2-Diacyl-sn-glycerol. Phosphatidate + H2O <=> 1,2-Diacyl-sn-glycerol + Orthophosphate (R02239, EC 3.1.3.4). Catalysed by phosphatidate phosphatase LPIN: TRUGW13939_09027; diacylglycerol diphosphate phosphatase / phosphatidate phosphatase: TRUGW13939_00717, TRUGW13939_10474.
Step 4: 1,2-Diacyl-sn-glycerol => Triacylglycerol. Triacylglycerol + CoA <=> 1,2-Diacyl-sn-glycerol + Acyl-CoA (R02251, EC 2.3.1.20). Catalysed by diacylglycerol O-acyltransferase 1: TRUGW13939_06218.

Reaction sequence 2
Step 1: Triacylglycerol => 1,2-Diacyl-sn-glycerol. Triacylglycerol + H2O <=> 1,2-Diacyl-sn-glycerol + Fatty acid (R02250, EC 3.1.1.3). Catalysed by triacylglycerol lipase: TRUGW13939_02128; TAG lipase / steryl ester hydrolase / phospholipase A2 / LPA acyltransferase: TRUGW13939_00792; TAG lipase / lysophosphatidylethanolamine acyltransferase: TRUGW13939_03580; lipase ATG15: TRUGW13939_07808, TRUGW13939_06035.
Step 2: 1,2-Diacyl-sn-glycerol => 1-Acylglycerol. 1,2-Diacyl-sn-glycerol + H2O <=> 1-Acylglycerol + Fatty acid (R02687, EC 3.1.1.3). Catalysed by triacylglycerol lipase: TRUGW13939_02128; TAG lipase / steryl ester hydrolase / phospholipase A2 / LPA acyltransferase: TRUGW13939_00792; TAG lipase / lysophosphatidylethanolamine acyltransferase: TRUGW13939_03580; lipase ATG15: TRUGW13939_07808, TRUGW13939_06035.
Step 3: 1-Acylglycerol => Glycerol. 1-Acylglycerol + H2O <=> Glycerol + Fatty acid (R01351, EC 3.1.1.23). Catalysed by acylglycerol lipase: TRUGW13939_02693.

Further reactions
- sn-Glycerol 3-phosphate => Glycerol. sn-Glycerol 3-phosphate + H2O <=> Glycerol + Orthophosphate (R00841, EC 3.1.3.21). Catalysed by glycerol-1-phosphatase: TRUGW13939_03114.
- Glycerol => sn-Glycerol 3-phosphate. ATP + Glycerol <=> ADP + sn-Glycerol 3-phosphate (R00847, EC 2.7.1.30). Catalysed by glycerol kinase: TRUGW13939_02854, TRUGW13939_06501.
- 1-Acylglycerol => 1,2-Diacyl-sn-glycerol. Acyl-CoA + 1-Acylglycerol <=> CoA + 1,2-Diacyl-sn-glycerol (R03755, EC 2.3.1.22). Catalysed by 2-acylglycerol O-acyltransferase 2: TRUGW13939_09667.
- Digalactosyl-diacylglycerol => 1,2-Diacyl-3-beta-D-galactosyl-sn-glycerol. Digalactosyl-diacylglycerol + H2O <=> 1,2-Diacyl-3-beta-D-galactosyl-sn-glycerol + D-Galactose (R04470, EC 3.2.1.22). Catalysed by alpha-galactosidase: TRUGW13939_10842, TRUGW13939_11877, TRUGW13939_04927, TRUGW13939_07520.
- 1,2-Diacyl-sn-glycerol => Triacylglycerol. Phospholipid + 1,2-Diacyl-sn-glycerol <=> Lysophospholipid + Triacylglycerol (R05333, EC 2.3.1.158). Catalysed by phospholipid:diacylglycerol acyltransferase: TRUGW13939_03288.
- 1-Acylglycerol => 1,2-Diacyl-sn-glycerol. 2,3-Dehydroacyl-CoA + 1-Acylglycerol <=> CoA + 1,2-Diacyl-sn-glycerol (R03756, EC 2.3.1.22). Catalysed by 2-acylglycerol O-acyltransferase 2: TRUGW13939_09667.
- Glycerone => Glycerone phosphate. ATP + Glycerone <=> ADP + Glycerone phosphate (R01011, EC 2.7.1.29). Catalysed by triose/dihydroxyacetone kinase / FAD-AMP lyase (cyclizing): TRUGW13939_05491.
- D-Glyceraldehyde <=> D-Glycerate. D-Glyceraldehyde + NAD+ + H2O <=> D-Glycerate + NADH + H+ (R01752, EC 1.2.1.3). Catalysed by aldehyde dehydrogenase (NAD+): TRUGW13939_08615, TRUGW13939_00190, TRUGW13939_08802, TRUGW13939_09007, TRUGW13939_09390, TRUGW13939_09906, TRUGW13939_10261, TRUGW13939_02044, TRUGW13939_02051, TRUGW13939_11946, TRUGW13939_04436, TRUGW13939_04594.
- D-Glycerate => 3-Phospho-D-glycerate. ATP + D-Glycerate <=> ADP + 3-Phospho-D-glycerate (R01514, EC 2.7.1.31). Catalysed by D-glycerate 3-kinase: TRUGW13939_01690.
- Glycerol <=> Glycerone. Glycerol + NADP+ <=> Glycerone + NADPH + H+ (R01039, EC 1.1.1.156). Catalysed by glycerol 2-dehydrogenase (NADP+): TRUGW13939_09950, TRUGW13939_09976, TRUGW13939_01798, TRUGW13939_05765.
- Glycerol <=> D-Glyceraldehyde. Glycerol + NADP+ <=> D-Glyceraldehyde + NADPH + H+ (R01041, EC 1.1.1.2). Catalysed by alcohol dehydrogenase (NADP+): TRUGW13939_09109, TRUGW13939_01528, TRUGW13939_03061, TRUGW13939_03201, TRUGW13939_03811.

Other genes on the map
- TRUGW13939_05334: uncharacterized protein

The pathway described above: Glycerolipid metabolism - Talaromyces rugulosus
KEGG pathway trg00561
Class: Metabolism > Lipid metabolism

Modules complete in this genome
- Acylglycerol degradation (M00098)
- Triacylglycerol biosynthesis (M00089)
